Pathway: Two-component system - Bacillus shivajii
KEGG pathway bshi02020
Organism: Bacillus shivajii (Prokaryotes > Bacteria > Bacilli > Bacillus)
Derived from the reference map by orthology, which does not show that the pathway is active here.
Only part of this genome's gene assignments is listed here.
Class: Environmental Information Processing > Signal transduction

Interactions and regulation (reference wiring, genes placed by orthology):
Key: -> activation, -| inhibition, => induced expression, =| repressed expression, --- binding, -+- dissociation, ..> indirect effect, -/- lost interaction, ... state change.
Orthophosphate is linked to LGQ02_15565 [phoR] (relation type not given)
LGQ02_18265 [degS] -> LGQ02_16580 [degU] (phosphorylation)
Bacitracin/Ramoplanin A2/Vancomycin is linked to LGQ02_14035 [liaS]/LGQ02_14835 [liaS] (relation type not given)
LGQ02_14035 [liaS]/LGQ02_14835 [liaS] -> LGQ02_14830 [liaR] (phosphorylation)
LGQ02_14830 [liaR] => LGQ02_14035 [liaS]/LGQ02_14835 [liaS]; LGQ02_14830 [liaR]
Oxygen is linked to LGQ02_08265 [resE] (relation type not given)
walK -> yycF (phosphorylation)
Acetoacetate is linked to LGQ02_18530 [atoS]/LGQ02_20320 [atoS] (relation type not given)
the complex of LGQ02_12610 [cheA] + LGQ02_09955 [aer]/LGQ02_14585 [mcp] -> LGQ02_12615 [cheB] (phosphorylation)
LGQ02_12615 [cheB] -| LGQ02_09955 [aer]/LGQ02_14585 [mcp] (demethylation)
LGQ02_08545 [cheR] -> LGQ02_09955 [aer]/LGQ02_14585 [mcp] (methylation)

Genes:
LGQ02_12115: NAD-dependent malic enzyme [K00027; EC 1.1.1.38]
LGQ02_15635: NAD-dependent malic enzyme [K00027; EC 1.1.1.38]
LGQ02_03920: cytochrome ubiquinol oxidase subunit I [K00425; EC 7.1.1.7]
LGQ02_17515: cytochrome ubiquinol oxidase subunit I [K00425; EC 7.1.1.7]
LGQ02_03925: cytochrome d ubiquinol oxidase subunit II [K00426; EC 7.1.1.7]
LGQ02_17520: cytochrome d ubiquinol oxidase subunit II [K00426; EC 7.1.1.7]
LGQ02_08545: protein-glutamate O-methyltransferase CheR [K00575; EC 2.1.1.80]
LGQ02_20145: acetyl-CoA C-acetyltransferase [K00626; EC 2.3.1.9]
LGQ02_09105: CoA transferase subunit A [K01034; EC 2.8.3.8, 2.8.3.9]
LGQ02_09110: 3-oxoacid CoA-transferase subunit B [K01035; EC 2.8.3.8, 2.8.3.9]
LGQ02_16160: alkaline phosphatase [K01077; EC 3.1.3.1]
LGQ02_10320: glutaminase [K01425; EC 3.5.1.2]
glsA (LGQ02_13490): glutaminase A [K01425; EC 3.5.1.2]
wecB (LGQ02_19500): UDP-N-acetylglucosamine 2-epimerase (non-hydrolyzing) [K01791; EC 5.1.3.14]
wecB (LGQ02_19975): UDP-N-acetylglucosamine 2-epimerase (non-hydrolyzing) [K01791; EC 5.1.3.14]
glnA (LGQ02_12245): type I glutamate--ammonia ligase [K01915; EC 6.3.1.2]
LGQ02_13470: heme A synthase [K02259; EC 1.17.99.9]
LGQ02_20795: COX15\/CtaA family protein [K02259; EC 1.17.99.9]
cpaB (LGQ02_20595): pilus assembly protein CpaB [K02279]
tadA (LGQ02_20585): Flp pilus assembly complex ATPase component TadA [K02283; EC 7.4.2.8]
flgM (LGQ02_18095): negative regulator of flagellin synthesis FlgM [K02398]
LGQ02_18055: flagellin [K02406]
LGQ02_19505: nucleotide sugar dehydrogenase [K02472; EC 1.1.1.336]
LGQ02_10895: MEDS domain-containing protein [K02491; EC 2.7.13.3]
motP (LGQ02_15870): flagellar motor protein MotP [K02556]
LGQ02_20630: Flp family type IVb pilin [K02651]
rpoN (LGQ02_17730): RNA polymerase sigma-54 factor [K03092]
LGQ02_14585: methyl-accepting chemotaxis protein [K03406]
LGQ02_12610: chemotaxis protein CheA [K03407; EC 2.7.13.3]
LGQ02_12615: chemotaxis response regulator protein-glutamate methylesterase [K03412; EC 3.1.1.61, 3.5.1.44]
csrA (LGQ02_18065): carbon storage regulator [K03563]
LGQ02_09955: methyl-accepting chemotaxis protein [K03776]
LGQ02_04655: D-alanyl-D-alanine carboxypeptidase family protein [K07260; EC 3.4.17.14]
LGQ02_15565: cell wall metabolism sensor histidine kinase WalK [K07636; EC 2.7.13.3]
LGQ02_06000: HAMP domain-containing histidine kinase [K07650; EC 2.7.13.3]
LGQ02_08265: HAMP domain-containing protein [K07651; EC 2.7.13.3]
walK (LGQ02_21035): cell wall metabolism sensor histidine kinase WalK [K07652; EC 2.7.13.3]
yycF (LGQ02_21040): two-component system, OmpR family, response regulator VicR [K07668]
LGQ02_16580: LuxR C-terminal-related transcriptional regulator [K07692]
LGQ02_14550: hypothetical protein [K07697; EC 2.7.13.3]
LGQ02_18010: HAMP domain-containing histidine kinase [K07697; EC 2.7.13.3]
LGQ02_18015: HAMP domain-containing histidine kinase [K07697; EC 2.7.13.3]
LGQ02_19655: ATP-binding protein [K07697; EC 2.7.13.3]
spo0A (LGQ02_07660): two-component system, response regulator, stage 0 sporulation protein A [K07699]
LGQ02_18530: two-component sensor histidine kinase [K07710; EC 2.7.13.3]
LGQ02_20320: Cache 3/Cache 2 fusion domain-containing protein [K07710; EC 2.7.13.3]
LGQ02_18265: histidine kinase [K07777; EC 2.7.13.3]
LGQ02_20890: tripartite tricarboxylate transporter permease [K07793]
LGQ02_20885: tripartite tricarboxylate transporter TctB family protein [K07794]
LGQ02_20880: tripartite tricarboxylate transporter substrate binding protein [K07795]
LGQ02_01080: OFA family MFS transporter [K08177]
LGQ02_12130: OFA family MFS transporter [K08177]
LGQ02_16780: OFA family MFS transporter [K08177]
LGQ02_20820: OFA family MFS transporter [K08177]
LGQ02_16730: cytochrome b/b6 domain-containing protein [K08350]
LGQ02_03970: putative serine protease PepD [K08372; EC 3.4.21.-]
LGQ02_14035: sensor histidine kinase [K11617; EC 2.7.13.3]
LGQ02_14835: sensor histidine kinase [K11617; EC 2.7.13.3]
LGQ02_14830: response regulator transcription factor [K11618]
liaF (LGQ02_14040): lia operon protein LiaF [K11622]
liaF (LGQ02_14840): lia operon protein LiaF [K11622]
LGQ02_03500: TRAP transporter substrate-binding protein [K11688]
LGQ02_17160: DctP family TRAP transporter solute-binding subunit [K11688]
LGQ02_19340: TRAP transporter substrate-binding protein [K11688]
LGQ02_19370: DctP family TRAP transporter solute-binding subunit [K11688]
LGQ02_03505: TRAP transporter small permease [K11689]
LGQ02_17170: TRAP transporter small permease [K11689]
LGQ02_19335: TRAP transporter small permease [K11689]
LGQ02_19365: TRAP transporter small permease [K11689]
LGQ02_03510: TRAP transporter large permease [K11690]
LGQ02_17165: TRAP transporter large permease [K11690]
LGQ02_19330: TRAP transporter large permease [K11690]
LGQ02_19360: TRAP transporter large permease [K11690]
LGQ02_07910: low molecular weight phosphotyrosine protein phosphatase [K25307; EC 3.1.3.48]
